Solute transport > channels > magnesium cation transporter (MMgT)
Arabidopsis thaliana, MapMan bin assignment (PLAZA 5.0)

Identifier: 24.3.13
Parent bin: Solute transport > channels

Genes assigned to this bin (1):
- AT5G03345 (membrane magnesium transporter-like protein)
